Virion - Adenovirus - Bucephala clangula (common goldeneye)
KEGG pathway bcla03267
Organism: Bucephala clangula (common goldeneye) (Eukaryotes > Animals > Birds > Anseriformes)
The steps and any description are KEGG's general ones. This genome's genes are matched to them by orthology.
Only part of this genome's gene assignments is listed here.
Class: Genetic Information Processing > Information processing in viruses

## Genes
  CD86 (308446532): CD86 antigen [K05413]
